EMBL GEMs Clostridium carboxidivorans P7: Membrane Lipid Metabolism
Organism: Clostridium carboxidivorans P7
48 reactions and 15 genes.
The model file names no subsystems; reactions are grouped by the subsystem or pathway that their identifiers have in BiGG, VMH, KEGG or MetaCyc, so a group may be only a fragment of its pathway.

1. Acyl-CoA dehydrogenase (butanoyl-CoA) (ACOAD1f), EC 1.3.99.3
   Butanoyl-CoA + Flavin adenine dinucleotide oxidized <-> Crotonoyl-CoA + Flavin adenine dinucleotide reduced  (cytosol)
   Genes: WP_007060126.1

2. 3-hydroxyacyl-CoA dehydratase (3-hydroxybutanoyl-CoA) (ECOAH1), EC 4.2.1.55
   (S)-3-Hydroxybutanoyl-CoA <-> Crotonoyl-CoA + H2O  (cytosol)
   Genes: WP_007060131.1 or WP_007064534.1

3. Acyl-CoA dehydrogenase (hexanoyl-CoA) (ACOAD2f), EC 1.3.99.3
   Flavin adenine dinucleotide oxidized + Hexanoyl-CoA (n-C6:0CoA) <-> Flavin adenine dinucleotide reduced + Trans-Hex-2-enoyl-CoA  (cytosol)
   Genes: WP_007060126.1

4. 3-hydroxyacyl-CoA dehydratase (3-hydroxyhexanoyl-CoA) (ECOAH2), EC 4.2.1.74
   (S)-3-Hydroxyhexanoyl-CoA <-> H2O + Trans-Hex-2-enoyl-CoA  (cytosol)
   Genes: WP_007060131.1 or WP_007064534.1

5. Acyl-CoA dehydrogenase (octanoyl-CoA) (ACOAD3f), EC 1.3.99.3
   Flavin adenine dinucleotide oxidized + Octanoyl-CoA (n-C8:0CoA) <-> Flavin adenine dinucleotide reduced + Trans-Oct-2-enoyl-CoA  (cytosol)
   Genes: WP_007060126.1

6. 3-hydroxyacyl-CoA dehydratase (3-hydroxyoctanoyl-CoA) (ECOAH3), EC 4.2.1.74
   (S)-3-Hydroxyoctanoyl-CoA <-> H2O + Trans-Oct-2-enoyl-CoA  (cytosol)
   Genes: WP_007060131.1 or WP_007064534.1

7. Acyl-CoA dehydrogenase (dodecanoyl-CoA) (ACOAD5f), EC 1.3.99.3
   Dodecanoyl-CoA (n-C12:0CoA) + Flavin adenine dinucleotide oxidized -> Trans-Dodec-2-enoyl-CoA + Flavin adenine dinucleotide reduced  (cytosol)
   Genes: WP_007060126.1

8. 3-hydroxyacyl-CoA dehydratase (3-hydroxydodecanoyl-CoA) (ECOAH5), EC 4.2.1.74
   (S)-3-Hydroxydodecanoyl-CoA <-> Trans-Dodec-2-enoyl-CoA + H2O  (cytosol)
   Genes: WP_007060131.1 or WP_007064534.1

9. Acyl-CoA dehydrogenase (tetradecanoyl-CoA) (ACOAD6f), EC 1.3.99.3
   Flavin adenine dinucleotide oxidized + Tetradecanoyl-CoA (n-C14:0CoA) <-> Flavin adenine dinucleotide reduced + Trans-Tetradec-2-enoyl-CoA  (cytosol)
   Genes: WP_007060126.1

10. 3-cis-2-trans-enoyl-CoA isomerase (CTECOAI6), EC 5.3.3.8
   Tetradecenoyl-CoA (n-C14:1CoA) <-> Trans-Tetradec-2-enoyl-CoA  (cytosol)
   Genes: WP_007059704.1 or WP_007060131.1 or WP_007064534.1

11. 3-hydroxyacyl-CoA dehydratase (3-hydroxytetradecanoyl-CoA) (ECOAH6), EC 4.2.1.74
   (S)-3-Hydroxytetradecanoyl-CoA <-> H2O + Trans-Tetradec-2-enoyl-CoA  (cytosol)
   Genes: WP_007060131.1 or WP_007064534.1

12. Acyl-CoA dehydrogenase (octadecanoyl-CoA) (ACOAD8f)
   Flavin adenine dinucleotide oxidized + Stearoyl-CoA (n-C18:0CoA) <-> Flavin adenine dinucleotide reduced + Trans-Octadec-2-enoyl-CoA  (cytosol)
   Genes: WP_007060126.1

13. 3-cis-2-trans-enoyl-CoA isomerase (CTECOAI8), EC 5.3.3.8
   Octadecenoyl-CoA (n-C18:1CoA) <-> Trans-Octadec-2-enoyl-CoA  (cytosol)
   Genes: WP_007059704.1 or WP_007060131.1 or WP_007064534.1

14. 3-hydroxyacyl-CoA dehydratase (3-hydroxyoctadecanoyl-CoA) (ECOAH8), EC 4.2.1.134
   (S)-3-Hydroxyoctadecanoyl-CoA <-> H2O + Trans-Octadec-2-enoyl-CoA  (cytosol)
   Genes: WP_007060131.1 or WP_007064534.1

15. 3-cis-2-trans-enoyl-CoA isomerase (CTECOAI7), EC 5.3.3.8
   Hexadecenoyl-CoA (n-C16:1CoA) <-> Trans-Hexadec-2-enoyl-CoA  (cytosol)
   Genes: WP_007059704.1 or WP_007060131.1 or WP_007064534.1

16. Acyl-CoA dehydrogenase (hexadecanoyl-CoA) (ACOAD7f), EC 1.3.99.3
   Flavin adenine dinucleotide oxidized + Palmitoyl-CoA (n-C16:0CoA) <-> Flavin adenine dinucleotide reduced + Trans-Hexadec-2-enoyl-CoA  (cytosol)
   Genes: WP_007060126.1

17. 3-hydroxyacyl-CoA dehydratase (3-hydroxyhexadecanoyl-CoA) (ECOAH7), EC 4.2.1.74
   (S)-3-Hydroxyhexadecanoyl-CoA <-> H2O + Trans-Hexadec-2-enoyl-CoA  (cytosol)
   Genes: WP_007060131.1 or WP_007064534.1

18. Acetyl-CoA C-acetyltransferase (ACACT1r), EC 2.3.1.9
   2 Acetyl-CoA <-> Acetoacetyl-CoA + Coenzyme A  (cytosol)
   Genes: WP_007061904.1 or WP_007063431.1 or WP_007064480.1

19. 3-hydroxyacyl-CoA dehydrogenase (acetoacetyl-CoA) (HACD1), EC 1.1.1.35
   Acetoacetyl-CoA + H+ + Nicotinamide adenine dinucleotide - reduced <-> (S)-3-Hydroxybutanoyl-CoA + Nicotinamide adenine dinucleotide  (cytosol)
   Genes: WP_007063432.1 or WP_007063754.1

20. 3-hydroxyacyl-CoA dehydrogenase (acetoacetyl-CoA) (HACD1i), EC 1.1.1.35
   (S)-3-Hydroxybutanoyl-CoA + Nicotinamide adenine dinucleotide -> Acetoacetyl-CoA + H+ + Nicotinamide adenine dinucleotide - reduced  (cytosol)
   Genes: WP_007059704.1

21. Acetyl-CoA C-acyltransferase (butanoyl-CoA) (r) (ACACT2r), EC 2.3.1.9
   Acetyl-CoA + Butanoyl-CoA <-> 3-Oxohexanoyl-CoA + Coenzyme A  (cytosol)
   Genes: WP_007061904.1 or WP_007063431.1 or WP_007064480.1

22. 3-hydroxyacyl-CoA dehydrogenase (3-oxohexanoyl-CoA) (HACD2), EC 1.1.1.35
   3-Oxohexanoyl-CoA + H+ + Nicotinamide adenine dinucleotide - reduced <-> (S)-3-Hydroxyhexanoyl-CoA + Nicotinamide adenine dinucleotide  (cytosol)
   Genes: WP_007063432.1 or WP_007063754.1

23. 3-hydroxyacyl-CoA dehydrogenase (3-oxohexanoyl-CoA) (HACD2i), EC 1.1.1.35
   (S)-3-Hydroxyhexanoyl-CoA + Nicotinamide adenine dinucleotide -> 3-Oxohexanoyl-CoA + H+ + Nicotinamide adenine dinucleotide - reduced  (cytosol)
   Genes: WP_007059704.1

24. Acetyl-CoA C-acyltransferase (hexanoyl-CoA) (r) (ACACT3r), EC 2.3.1.9
   Acetyl-CoA + Hexanoyl-CoA (n-C6:0CoA) <-> 3-Oxooctanoyl-CoA + Coenzyme A  (cytosol)
   Genes: WP_007061904.1 or WP_007063431.1

25. 3-hydroxyacyl-CoA dehydrogenase (3-oxooctanoyl-CoA) (HACD3), EC 1.1.1.35
   3-Oxooctanoyl-CoA + H+ + Nicotinamide adenine dinucleotide - reduced <-> (S)-3-Hydroxyoctanoyl-CoA + Nicotinamide adenine dinucleotide  (cytosol)
   Genes: WP_007063432.1 or WP_007063754.1

26. 3-hydroxyacyl-CoA dehydrogenase (3-oxooctanoyl-CoA) (HACD3i), EC 1.1.1.35
   (S)-3-Hydroxyoctanoyl-CoA + Nicotinamide adenine dinucleotide -> 3-Oxooctanoyl-CoA + H+ + Nicotinamide adenine dinucleotide - reduced  (cytosol)
   Genes: WP_007059704.1

27. Acetyl-CoA C-acyltransferase (octanoyl-CoA) (r) (ACACT4r), EC 2.3.1.9
   Acetyl-CoA + Octanoyl-CoA (n-C8:0CoA) <-> 3-Oxodecanoyl-CoA + Coenzyme A  (cytosol)
   Genes: WP_007061904.1 or WP_007063431.1

28. 3-hydroxyacyl-CoA dehydrogenase (3-oxodecanoyl-CoA) (HACD4), EC 1.1.1.35
   3-Oxodecanoyl-CoA + H+ + Nicotinamide adenine dinucleotide - reduced <-> (S)-3-Hydroxydecanoyl-CoA + Nicotinamide adenine dinucleotide  (cytosol)
   Genes: WP_007063432.1 or WP_007063754.1

29. 3-hydroxyacyl-CoA dehydratase (3-hydroxydecanoyl-CoA) (ECOAH4), EC 4.2.1.74
   (S)-3-Hydroxydecanoyl-CoA <-> Trans-Dec-2-enoyl-CoA + H2O  (cytosol)
   Genes: WP_007060131.1 or WP_007064534.1

30. Acyl-CoA dehydrogenase (decanoyl-CoA) (ACOAD4f), EC 1.3.99.3
   Decanoyl-CoA (n-C10:0CoA) + Flavin adenine dinucleotide oxidized <-> Trans-Dec-2-enoyl-CoA + Flavin adenine dinucleotide reduced  (cytosol)
   Genes: WP_007060126.1

31. 3-hydroxyacyl-CoA dehydrogenase (3-oxodecanoyl-CoA) (HACD4i), EC 1.1.1.35
   (S)-3-Hydroxydecanoyl-CoA + Nicotinamide adenine dinucleotide -> 3-Oxodecanoyl-CoA + H+ + Nicotinamide adenine dinucleotide - reduced  (cytosol)
   Genes: WP_007059704.1

32. Acetyl-CoA C-acyltransferase (decanoyl-CoA) (r) (ACACT5r), EC 2.3.1.9
   3-Oxododecanoyl-CoA + Coenzyme A -> Acetyl-CoA + Decanoyl-CoA (n-C10:0CoA)  (cytosol)
   Genes: WP_007061904.1 or WP_007063431.1

33. Acetyl-CoA C-acyltransferase (dodecanoyl-CoA) (r) (ACACT6r), EC 2.3.1.9
   Acetyl-CoA + Dodecanoyl-CoA (n-C12:0CoA) <-> 3-Oxotetradecanoyl-CoA + Coenzyme A  (cytosol)
   Genes: WP_007061904.1 or WP_007063431.1

34. 3-hydroxyacyl-CoA dehydrogenase (3-oxotetradecanoyl-CoA) (HACD6), EC 1.1.1.35
   3-Oxotetradecanoyl-CoA + H+ + Nicotinamide adenine dinucleotide - reduced <-> (S)-3-Hydroxytetradecanoyl-CoA + Nicotinamide adenine dinucleotide  (cytosol)
   Genes: WP_007063432.1 or WP_007063754.1

35. 3-hydroxyacyl-CoA dehydrogenase (3-oxotetradecanoyl-CoA) (HACD6i), EC 1.1.1.35
   (S)-3-Hydroxytetradecanoyl-CoA + Nicotinamide adenine dinucleotide -> 3-Oxotetradecanoyl-CoA + H+ + Nicotinamide adenine dinucleotide - reduced  (cytosol)
   Genes: WP_007059704.1

36. Acetyl-CoA C-acyltransferase (tetradecanoyl-CoA) (r) (ACACT7r), EC 2.3.1.9
   Acetyl-CoA + Tetradecanoyl-CoA (n-C14:0CoA) <-> 3-Oxohexadecanoyl-CoA + Coenzyme A  (cytosol)
   Genes: WP_007061904.1 or WP_007063431.1

37. 3-hydroxyacyl-CoA dehydrogenase (3-oxohexadecanoyl-CoA) (HACD7), EC 1.1.1.35
   3-Oxohexadecanoyl-CoA + H+ + Nicotinamide adenine dinucleotide - reduced <-> (S)-3-Hydroxyhexadecanoyl-CoA + Nicotinamide adenine dinucleotide  (cytosol)
   Genes: WP_007063432.1 or WP_007063754.1

38. 3-hydroxyacyl-CoA dehydrogenase (3-oxohexadecanoyl-CoA) (HACD7i), EC 1.1.1.35
   (S)-3-Hydroxyhexadecanoyl-CoA + Nicotinamide adenine dinucleotide -> 3-Oxohexadecanoyl-CoA + H+ + Nicotinamide adenine dinucleotide - reduced  (cytosol)
   Genes: WP_007059704.1

39. Acetyl-CoA acyltransferase (hexadecanoyl-CoA), (r) (ACACT8r)
   3-Oxooctadecanoyl-CoA + Coenzyme A <-> Acetyl-CoA + Palmitoyl-CoA (n-C16:0CoA)  (cytosol)
   Genes: WP_007063431.1

40. Acetyl-CoA carboxylase (ACCOAC), EC 6.4.1.2
   Acetyl-CoA + ATP + Bicarbonate -> ADP + H+ + Malonyl-CoA + Phosphate  (cytosol)

41. Malonyl-CoA-ACP transacylase (MCOATA), EC 2.3.1.86
   Acyl carrier protein + Malonyl-CoA <-> Coenzyme A + Malonyl-[acyl-carrier protein]  (cytosol)
   Genes: WP_007059768.1 or (WP_007059768.1 and WP_007059822.1) or (WP_007059824.1 and WP_007060111.1)

42. Beta-ketoacyl-ACP synthase (KAS14), EC 2.3.1.86
   Acetyl-ACP + H+ + Malonyl-[acyl-carrier protein] -> Acyl carrier protein + Acetoacetyl-ACP + CO2  (cytosol)
   Genes: WP_007059826.1

43. Acetyl-CoA ACP transacylase (ACOATA), EC 2.3.1.86
   Acyl carrier protein + Acetyl-CoA <-> Acetyl-ACP + Coenzyme A  (cytosol)
   Genes: WP_007059821.1 and WP_007060111.1

44. Beta-ketoacyl-ACP synthase (2) (KAS15), EC 2.3.1.180
   Acetyl-CoA + H+ + Malonyl-[acyl-carrier protein] -> Acetoacetyl-ACP + CO2 + Coenzyme A  (cytosol)
   Genes: WP_007059821.1

45. 3-hydroxyacyl-CoA dehydrogenase (3-oxododecanoyl-CoA) (HACD5), EC 1.1.1.35
   3-Oxododecanoyl-CoA + H+ + Nicotinamide adenine dinucleotide - reduced <-> (S)-3-Hydroxydodecanoyl-CoA + Nicotinamide adenine dinucleotide  (cytosol)
   Genes: WP_007063432.1 or WP_007063754.1

46. 3-hydroxyacyl-CoA dehydrogenase (3-oxododecanoyl-CoA) (HACD5i), EC 1.1.1.35
   (S)-3-Hydroxydodecanoyl-CoA + Nicotinamide adenine dinucleotide -> 3-Oxododecanoyl-CoA + H+ + Nicotinamide adenine dinucleotide - reduced  (cytosol)
   Genes: WP_007059704.1

47. 3-hydroxyacyl-CoA dehydrogenase (3-oxooctadecanoyl-CoA), peroxisomal (HACD8), EC 1.1.1.35
   3-Oxooctadecanoyl-CoA + H+ + Nicotinamide adenine dinucleotide - reduced <-> (S)-3-Hydroxyoctadecanoyl-CoA + Nicotinamide adenine dinucleotide  (cytosol)
   Genes: WP_007063432.1 or WP_007063754.1

48. 3-hydroxyacyl-CoA dehydrogenase (3-oxooctadecanoyl-CoA) (HACD8i), EC 1.1.1.35
   (S)-3-Hydroxyoctadecanoyl-CoA + Nicotinamide adenine dinucleotide -> 3-Oxooctadecanoyl-CoA + H+ + Nicotinamide adenine dinucleotide - reduced  (cytosol)
   Genes: WP_007059704.1

Genes: WP_007061904.1, WP_007063431.1, WP_007064480.1, WP_007060126.1, WP_007059821.1, WP_007060111.1, WP_007059704.1, WP_007060131.1, WP_007064534.1, WP_007063432.1, WP_007063754.1, WP_007059826.1, WP_007059768.1, WP_007059822.1, WP_007059824.1